Pathway: Starch and sucrose metabolism - Cellulomonas wangsupingiae
KEGG pathway cwn00500
Organism: Cellulomonas wangsupingiae (Prokaryotes > Bacteria > Actinomycetota > Cellulomonas)
Derived from the reference map by orthology, which does not show that the pathway is active here.
Class: Metabolism > Carbohydrate metabolism

[Trehalose biosynthesis, D-glucose-1P => trehalose (module M00565, partly present)]
1. D-Glucose 1-phosphate => ADP-glucose. ATP + D-Glucose 1-phosphate <=> Diphosphate + ADP-glucose (R00948, EC 2.7.7.27). Catalysed by glucose-1-phosphate adenylyltransferase: NP075_08755.
2. ADP-glucose => Amylose. Reaction R02421. No gene is listed for this step.
3. Amylose <=> Starch (R02110, EC 2.4.1.18). Catalysed by 1,4-alpha-glucan branching enzyme: glgB (NP075_05595).
4. Starch => Maltodextrin. Starch + n H2O <=> (n+1) Maltodextrin (R11261, EC 3.2.1.68). Catalysed by isoamylase: glgX (NP075_05645), glgX (NP075_09045).
5. Maltodextrin <=> 1-alpha-D-[(1->4)-alpha-D-Glucosyl](n-1)-alpha-D-glucopyranoside (R01824, EC 5.4.99.15). Catalysed by (1->4)-alpha-D-glucan 1-alpha-D-glucosylmutase: treY (NP075_09040).
6. 1-alpha-D-[(1->4)-alpha-D-Glucosyl](n-1)-alpha-D-glucopyranoside => alpha,alpha-Trehalose. 1-alpha-D-[(1->4)-alpha-D-Glucosyl](n-1)-alpha-D-glucopyranoside + H2O <=> alpha,alpha-Trehalose + Maltodextrin (R11256, EC 3.2.1.141). Catalysed by maltooligosyltrehalose trehalohydrolase: treZ (NP075_09035).

[Glycogen degradation, glycogen => glucose-6P (module M00855, partly present)]
1. Starch => D-Glucose 1-phosphate. Starch + Orthophosphate <=> Amylose + D-Glucose 1-phosphate (R02111, EC 2.4.1.1). Catalysed by glycogen phosphorylase: NP075_02765, glgP (NP075_05635); 4-alpha-glucanotransferase: malQ (NP075_06905).
2. D-Glucose 1-phosphate <=> D-Glucose 6-phosphate (R08639, EC 5.4.2.2). Catalysed by phosphoglucomutase: pgm (NP075_16985).

[Further reactions]
* D-Glucose 1-phosphate => UDP-glucose. UTP + D-Glucose 1-phosphate <=> Diphosphate + UDP-glucose (R00289, EC 2.7.7.9). Catalysed by UTP--glucose-1-phosphate uridylyltransferase: NP075_04365.
* D-Glucose => D-Glucose 6-phosphate. ATP + D-Glucose <=> ADP + D-Glucose 6-phosphate (R00299, EC 2.7.1.2). Catalysed by glucokinase: NP075_06640, NP075_10910.
* D-Glucose 6-phosphate <=> D-Fructose 6-phosphate (R00771, EC 5.3.1.9). Catalysed by glucose-6-phosphate isomerase: pgi (NP075_06600).
* UDP-glucose + D-Glucose 6-phosphate => alpha,alpha'-Trehalose 6-phosphate. UDP-glucose + alpha-D-Glucose 6-phosphate <=> UDP + alpha,alpha'-Trehalose 6-phosphate (R02737, EC 2.4.1.15). Catalysed by trehalose 6-phosphate synthase: NP075_03430.
* alpha,alpha'-Trehalose 6-phosphate => alpha,alpha-Trehalose. alpha,alpha'-Trehalose 6-phosphate + H2O <=> alpha,alpha-Trehalose + Orthophosphate (R02778, EC 3.1.3.12). Catalysed by trehalose 6-phosphate phosphatase: otsB (NP075_03425).
* alpha,alpha-Trehalose => alpha,alpha'-Trehalose 6-phosphate. alpha,alpha-Trehalose + Protein N(pi)-phospho-L-histidine <=> alpha,alpha'-Trehalose 6-phosphate + Protein histidine (R02780, EC 2.7.1.201). Catalysed by sugar PTS system EIIA component: NP075_06890.
* D-Glucose 1-phosphate + ADP-glucose => alpha-Maltose 1-phosphate. ADP-glucose + D-Glucose 1-phosphate <=> ADP + alpha-Maltose 1-phosphate (R11530, EC 2.4.1.342). Catalysed by alpha-maltose-1-phosphate synthase: glgA (NP075_08760).
* alpha-Maltose 1-phosphate => Amylose. alpha-Maltose 1-phosphate + Amylose(n) <=> Orthophosphate + Amylose(n+2) (R09994, EC 2.4.99.16). Catalysed by starch synthase (maltosyl-transferring): NP075_05630.
* Cellulose => Cellobiose. Cellulose + H2O <=> Cellulose + Cellobiose (R02886, EC 3.2.1.91). Catalysed by cellulose 1,4-beta-cellobiosidase: NP075_09885.
* Cellobiose => D-Glucose. Cellobiose + H2O <=> 2 D-Glucose (R00306, EC 3.2.1.21). Catalysed by beta-glucosidase: NP075_15930; beta-glucosidase: NP075_05535.
* Cellobiose => D-Glucose 1-phosphate + D-Glucose. Cellobiose + Orthophosphate <=> D-Glucose 1-phosphate + D-Glucose (R00952, EC 2.4.1.20). Catalysed by cellobiose phosphorylase: NP075_00730.
* Cellulose => Cellodextrin. Cellulose + H2O <=> Cellulose + Cellodextrin (R11307, EC 3.2.1.4). Catalysed by endoglucanase: NP075_00085, NP075_01980, NP075_04360, NP075_07750, NP075_09890, NP075_15200, NP075_15205.
* Cellodextrin => Cellobiose + D-Glucose. Cellodextrin + (n-2) H2O <=> (n-2) D-Glucose + Cellobiose (R02887, EC 3.2.1.21). Catalysed by beta-glucosidase: NP075_15930; beta-glucosidase: NP075_05535.
* Cellodextrin <=> Cellobiose (R11308, EC 3.2.1.4, 3.2.1.91). Catalysed by endoglucanase: NP075_00085, NP075_01980, NP075_04360, NP075_07750, NP075_09890, NP075_15200, NP075_15205; cellulose 1,4-beta-cellobiosidase: NP075_09885.
* Starch <=> Dextrin + Maltose (R02112, EC 3.2.1.1). Catalysed by maltose alpha-D-glucosyltransferase / alpha-amylase: treS (NP075_05625).
* Maltose => D-Glucose. Maltose + H2O <=> 2 D-Glucose (R00028, EC 3.2.1.20). Catalysed by alpha-glucosidase: NP075_11450.
* Maltose <=> alpha,alpha-Trehalose (R01557, EC 5.4.99.16). Catalysed by maltose alpha-D-glucosyltransferase / alpha-amylase: treS.
* Maltose => Maltose 6'-phosphate. Protein N(pi)-phospho-L-histidine + Maltose <=> Protein histidine + Maltose 6'-phosphate (R04111, EC 2.7.1.208). Catalysed by sugar PTS system EIIA component: NP075_06890.
* Maltose => D-Glucose + Amylose. Amylose + n D-Glucose <=> n Maltose (R05196, EC 2.4.1.25). Catalysed by 4-alpha-glucanotransferase: malQ.
* Maltose => alpha-Maltose 1-phosphate. ATP + Maltose <=> ADP + alpha-Maltose 1-phosphate (R09945, EC 2.7.1.175). Catalysed by maltokinase: NP075_05620.
* Dextrin => D-Glucose. Dextrin + H2O <=> D-Glucose + Dextrin (R01791, EC 3.2.1.10). Catalysed by oligo-1,6-glucosidase: NP075_05835.
* Maltodextrin => Maltose. Maltodextrin + H2O <=> Maltose (R11262, EC 3.2.1.1). Catalysed by maltose alpha-D-glucosyltransferase / alpha-amylase: treS.
* Sucrose => D-Glucose + D-Fructose. Sucrose + H2O <=> D-Fructose + D-Glucose (R00801, EC 3.2.1.10, 3.2.1.20, 3.2.1.26). Catalysed by oligo-1,6-glucosidase: NP075_05835; alpha-glucosidase: NP075_11450; beta-fructofuranosidase: NP075_16885.
* D-Fructose => D-Fructose 6-phosphate. ATP + D-Fructose <=> ADP + D-Fructose 6-phosphate (R00760, EC 2.7.1.4). Catalysed by fructokinase: NP075_04975, NP075_07090.
* Sucrose <=> D-Fructose + D-Glucose 1-phosphate. Sucrose + Orthophosphate <=> D-Fructose + D-Glucose 1-phosphate (R00803, EC 2.4.1.7). Catalysed by sucrose phosphorylase: gtfA (NP075_17715).
* Sucrose 6-phosphate => D-Fructose + D-Glucose 6-phosphate. Sucrose 6-phosphate + H2O <=> D-Fructose + D-Glucose 6-phosphate (R03921, EC 3.2.1.26). Catalysed by beta-fructofuranosidase: NP075_16885.
* Isomaltose => D-Glucose. Isomaltose + H2O <=> alpha-D-Glucose + D-Glucose (R01718, EC 3.2.1.10). Catalysed by oligo-1,6-glucosidase: NP075_05835.
* beta-D-Glucoside => D-Glucose. beta-D-Glucoside + H2O <=> D-Glucose + ROH (R03527, EC 3.2.1.21). Catalysed by beta-glucosidase: NP075_15930; beta-glucosidase: NP075_05535.
